WRKY55 targets
Arabidopsis thaliana, PlantRegMap

Transcription factor gene: AT2G40740

Targets with a motif in open or footprinted chromatin (461):
ABCG42, ABCI12, ACO2, ADR1-L1, ALAAT2, ALG10, ALPHA DOX2, AMT1;1, AMT1;3, AMY2, ARF1, AT1G02030, AT1G02360, AT1G02420, AT1G02610, AT1G03030, AT1G05020, AT1G05575, AT1G05700, AT1G06620, AT1G10180, AT1G10340, AT1G10745, AT1G12990, AT1G13470,
AT1G13480, AT1G13485, AT1G14260, AT1G16100, AT1G18335, AT1G19390, AT1G22330, AT1G23710, AT1G23840, AT1G29179, AT1G29600, AT1G30780, AT1G31220, AT1G33610, AT1G34050, AT1G34420, AT1G44020, AT1G44160, AT1G48640, AT1G49032, AT1G50180, AT1G51805, AT1G51850, AT1G51860, AT1G52200,
AT1G53633, AT1G53635, AT1G54355, AT1G56540, AT1G59570, AT1G59740, AT1G59910, AT1G59960, AT1G59970, AT1G63230, AT1G63860, AT1G64850, AT1G65486, AT1G65850, AT1G66780, AT1G67540, AT1G69450, AT1G69520, AT1G69900, AT1G69980, AT1G70209, AT1G70810, AT1G71200, AT1G72060, AT1G72120,
AT1G72125, AT1G73970, AT1G74270, AT1G74280, AT1G74780, AT1G76120, AT1G76970, AT1G77765, AT1G78190, AT1G80450, AT1G80510, AT2G02960, AT2G04090, AT2G04680, AT2G13665, AT2G14878, AT2G17760, AT2G19790, AT2G20562, AT2G21850, AT2G23200, AT2G27590, AT2G28270, AT2G28450, AT2G28460,
AT2G28770, AT2G28940, AT2G30180, AT2G32520, AT2G33390, AT2G33847, AT2G34080, AT2G34330, AT2G35810, AT2G35910, AT2G37585, AT2G38550, AT2G39518, AT2G39580, AT2G40113, AT2G41160, AT2G42170, AT2G42390, AT2G44220, AT2G45500, AT2G46160, AT2G46915, AT3G01730, AT3G01740, AT3G01820,
AT3G01830, AT3G01920, AT3G03000, AT3G04854, AT3G05730, AT3G09480, AT3G09490, AT3G12040, AT3G12650, AT3G13335, AT3G13500, AT3G13525, AT3G14140, AT3G14470, AT3G15357, AT3G15518, AT3G18640, AT3G20380, AT3G22410, AT3G22845, AT3G23175, AT3G25510, AT3G26440, AT3G27416, AT3G27420,
AT3G27845, AT3G28480, AT3G28670, AT3G29034, AT3G32047, AT3G43890, AT3G44400, AT3G46600, AT3G47050, AT3G48570, AT3G48710, AT3G49400, AT3G49410, AT3G50210, AT3G50845, AT3G50860, AT3G51360, AT3G51440, AT3G52105, AT3G55410, AT3G55840, AT3G57480, AT3G57640, AT3G57700, AT3G58600,
AT3G58610, AT3G62080, AT3G62120, AT3G62200, AT3G62220, AT3G63050, AT3G63360, AT4G00955, AT4G01090, AT4G03260, AT4G03460, AT4G08360, AT4G10500, AT4G11630, AT4G12010, AT4G12840, AT4G13130, AT4G13180, AT4G13500, AT4G15070, AT4G16162, AT4G16500, AT4G16563, AT4G20000, AT4G20770,
AT4G21170, AT4G22530, AT4G23460, AT4G23470, AT4G24090, AT4G25920, AT4G26550, AT4G27852, AT4G30150, AT4G32360, AT4G32870, AT4G34150, AT4G36660, AT4G38820, AT4G40011, AT5G03700, AT5G04730, AT5G05230, AT5G05310, AT5G05330, AT5G05400, AT5G07360, AT5G08450, AT5G08460, AT5G09630,
AT5G11325, AT5G11970, AT5G13950, AT5G14020, AT5G18210, AT5G19750, AT5G22840, AT5G23340, AT5G24040, AT5G25010, AT5G25440, AT5G25450, AT5G25920, AT5G27010, AT5G27020, AT5G28830, AT5G37210, AT5G38610, AT5G39020, AT5G40860, AT5G41170, AT5G42440, AT5G43100, AT5G43440, AT5G43520,
AT5G44400, AT5G44910, AT5G44920, AT5G47980, AT5G48175, AT5G49680, AT5G50890, AT5G51400, AT5G53050, AT5G55131, AT5G55600, AT5G55610, AT5G57230, AT5G58720, AT5G59680, AT5G59990, AT5G62150, AT5G62420, AT5G63200, AT5G66240, AT5G66810, AT5G67220, ATB' GAMMA, ATERDJ2B, ATMND1,
ATSAC1B, ATSYTF, AXR4, BBX13, BET9, BIA1, BPEp, BRIZ1, BSL1, CAF1b, CAM2, CAM3, CAT2, CAT8, CAX4, CBL7, CER2, CERK1, CHI, CHIA, CHX17, CK1, ckl4, CNX5, CRK10,
CRK14, CRK26, CRK29, CRK34, CYCD2;1, CYCD3;3, CYP704A2, CYP705A1, CYP705A12, CYP705A33, CYP705A6, CYP705A8, CYP71B2, CYP721A1, CYP81D3, DABB1, DAF1, DEG10, DFR, DTA4, EDA11, EDA8, EIF4B2, EMB2766, EMB3127,
EMB3137, EMB3144, EMB3147, ENGase85A, ERF53, ERO1, ERO2, EXO70C1, EXO70C2, FAMT, FBW2, FH4, FH8, FKF1, FLA14, FRD3, FRU, FUR1, GAUT6, GCS1, GER1, GER2, GLP5, GLR2.1, GSO1,
GTR2, HAC4, HAOX1, HR3, HSL1, IDL1, IIL1, IPK2a, IRX14-L, KAC1, LDOX, LECRKA4.1, LSF1, LUL3, MAPKKK14, MED6, MEE14, MEE16, MEE39, MEK1, MIR157c, MPK2, NADP-ME4, NAK, NCS1,
NHO1, NHX4, NiaP, NIP5;1, NodGS, NPR1, NPR4, NUDX27, ORP1A, OTP86, OXS3, PA200, PCB2, PDE149, PDE334, PDE337, PDIL1-3, pEARLI4, PEP7, PHF1, PHT4;6, PIP5K3, PLDGAMMA1, PLL2, PLL3,
PLL5, PnsL2, POLA2, PP2-B6, PP2C5, PPI2, PRL, PROPEP3, PROT2, PSAD-2, PUM23, PUP8, PYD2, PYL7, RAV2, RCD1, RHS19, RIN4, RLP52, RPL12-C, RPM1, RTL1, SCPL19, SCRL21, SDH2-3,
SDR5, SIG2, SIGA, sks4, SKS6, SOG1, STOP1, SUMO3, SUT2, TAF6B, TI1, TLP1, TLP9, TO1, TPR1, TRX5, U2.2, UCP3, UMAMIT37, UPS1, UPS5, URE, UVR8, UXS6, VIK,
VSR5, WAKL2, WAKL4, WAKL6, WAVH2, WDR5b, WRKY19, WRKY7, YSL3, YSL8, ZIP2
